Histidine metabolism - Epinephelus fuscoguttatus (brown-marbled grouper)
KEGG pathway efo00340
Organism: Epinephelus fuscoguttatus (brown-marbled grouper) (Eukaryotes > Animals > Fishes > other Teleostei)
Projected from a reference pathway through KEGG orthologs, so not all of it need apply to this organism.
Class: Metabolism > Amino acid metabolism

Histidine degradation, histidine => N-formiminoglutamate => glutamate (module M00045, complete in this genome)
Step 1: L-Histidine => Urocanate. L-Histidine <=> Urocanate + Ammonia (R01168, EC 4.3.1.3). Catalysed by histidine ammonia-lyase: hal (125886880).
Step 2: Urocanate => 4-Imidazolone-5-propanoate. 4-Imidazolone-5-propanoate <=> Urocanate + H2O (R02914, EC 4.2.1.49). Catalysed by urocanate hydratase: uroc1 (125893270).
Step 3: 4-Imidazolone-5-propanoate => N-Formimino-L-glutamate. 4-Imidazolone-5-propanoate + H2O <=> N-Formimino-L-glutamate (R02288, EC 3.5.2.7). Catalysed by imidazolonepropionase: amdhd1 (125882906).
Step 4: N-Formimino-L-glutamate => N-Formyl-L-glutamate. Reaction R02286. No gene is listed for this step.
Step 5: N-Formyl-L-glutamate => L-Glutamate. Reaction R00525. No gene is listed for this step.
- Alternative to steps 4-5: N-Formimino-L-glutamate <=> L-Glutamate. 5-Formiminotetrahydrofolate + L-Glutamate <=> Tetrahydrofolate + N-Formimino-L-glutamate (R02287, EC 2.1.2.5). Catalysed by glutamate formiminotransferase / formiminotetrahydrofolate cyclodeaminase: ftcd (125885036).

Further reactions
- Imidazole-4-acetaldehyde => Imidazole-4-acetate. Imidazole-4-acetaldehyde + NAD+ + H2O <=> Imidazole-4-acetate + NADH + H+ (R04065, EC 1.2.1.3). Catalysed by aldehyde dehydrogenase (NAD+): aldh16a1 (125879281), 125889087, 125889089, 125892859, aldh3a2b (125898425); aldehyde dehydrogenase family 9 member A1: 125895315, 125895316, aldh9a1b (125902067); aldehyde dehydrogenase family 7 member A1: aldh7a1 (125895605).
- N-Formyl-L-aspartate => L-Aspartate. N-Formyl-L-aspartate + H2O <=> Formate + L-Aspartate (R00526, EC 3.5.1.15). Catalysed by aspartoacylase: aspa (125898282).
- Carnosine => L-Histidine. Carnosine + H2O <=> beta-Alanine + L-Histidine (R01166, EC 3.4.13.18). Catalysed by cytosolic nonspecific dipeptidase: cndp2 (125904988).
- L-Histidine => Histamine. L-Histidine <=> Histamine + CO2 (R01167, EC 4.1.1.22). Catalysed by histidine decarboxylase: hdc (125903959).
- Histamine => Imidazole-4-acetaldehyde. Histamine + Oxygen + H2O <=> Imidazole-4-acetaldehyde + Ammonia + Hydrogen peroxide (R02150, EC 1.4.3.22). Catalysed by diamine oxidase: aoc1 (125881975).
- Histamine => N-Methylhistamine. S-Adenosyl-L-methionine + Histamine <=> S-Adenosyl-L-homocysteine + N-Methylhistamine (R02155, EC 2.1.1.8). Catalysed by histamine N-methyltransferase: 125899943.
- N-Methylhistamine => Methylimidazole acetaldehyde. N-Methylhistamine + H2O + Oxygen <=> Methylimidazole acetaldehyde + Ammonia + Hydrogen peroxide (R04674, EC 1.4.3.22, 1.4.3.4). Catalysed by monoamine oxidase: maoa (125899245), si:ch211-127i16.2 (125905513); diamine oxidase: aoc1.
- Methylimidazole acetaldehyde => Methylimidazoleacetic acid. Methylimidazole acetaldehyde + NAD+ + H2O <=> Methylimidazoleacetic acid + NADH + H+ (R04996, EC 1.2.1.5). Catalysed by aldehyde dehydrogenase (NAD(P)+): aldh3b1 (125878836), aldh3b4 (125889872).
- Carnosine => beta-Alanyl-N(pi)-methyl-L-histidine. S-Adenosyl-L-methionine + Carnosine <=> S-Adenosyl-L-homocysteine + beta-Alanyl-N(pi)-methyl-L-histidine (R02144, EC 2.1.1.22). Catalysed by carnosine N-methyltransferase: carnmt1 (125890723).

Modules complete in this genome
- Histidine degradation, histidine => N-formiminoglutamate => glutamate (M00045)
